One subsystem of Gut microbiome atlas model msp_1637, a genome-scale metabolic model of unclassified Ruminococcaceae (metagenomic species pangenome msp_1637): 7 reactions.
The model file names no subsystems; reactions are grouped by the subsystem or pathway that their identifiers have in BiGG, VMH, KEGG or MetaCyc, so a group may be only a fragment of its pathway.

reaction | equation | compartment | EC | gene rule | PMID
acetaldehyde:NAD+ oxidoreductase (CoA-acetylating) | NAD + CoA + Acetaldehyde => NADH + Acetyl-CoA + H+ | cytosol | 1.2.1.10 | - | -
L-Phenylalanine:2-oxoglutarate aminotransferase | 2-Oxoglutarate + L-Phenylalanine <=> L-Glutamate + Phenylpyruvate | cytosol | 2.6.1.1, 2.6.1.1, 2.6.1.9, 2.6.1.5, 2.6.1.57, 2.6.1.58, 2.6.1.9 | - | -
4-hydroxy-2-oxopentanoate pyruvate-lyase | Pyruvate + Acetaldehyde <=> 4-Hydroxy-2-oxovalerate | cytosol | 4.1.3.39 | - | -
Phenylpropanoate:NAD+ delta2-oxidoreductase | NADH + H+ + (E)-Cinnamate => NAD + Phenylpropanoate | cytosol | 1.3.1.31 | - | -
Phenylglyoxylate:NAD+ oxidoreductase | NAD + CoA + Benzoylformate => NADH + CO2 + Benzoyl-CoA | cytosol | 1.2.1.58 | - | -
2-phenylacetamide amidohydrolase | H2O + H+ + 2-Phenylacetamide <=> NH3 + PACT | cytosol | 3.5.1.4 | - | -
Phenylacetate:CoA ligase | ATP + CoA + PACT => PPi + AMP + Phenylacetyl-CoA | cytosol | 6.2.1.30 | - | -

Subsystem: Phenylalanine metabolism